L-histidine degradation into L-glutamate in Chryseobacterium soldanellicola

Class: Amino-acid degradation. Proteins placed by automatic annotation (unreviewed entries).

Sub-pathway: N-formimidoyl-L-glutamate from L-histidine
Step 1 of 3: histidine ammonia-lyase (EC 4.3.1.3). Genes: SAMN05421664_0981 (A0A1H0YWZ9)
  L-histidine = trans-urocanate + NH4(+) [RHEA:21232]
Step 2 of 3: urocanate hydratase (EC 4.2.1.49). Genes: SAMN05421664_3158 (A0A1H1FMX5)
  4-imidazolone-5-propanoate = trans-urocanate + H2O [RHEA:13101]

Sub-pathway: L-glutamate from N-formimidoyl-L-glutamate (hydrolase route)
Step 1 of 1: formimidoylglutamase (EC 3.5.3.8). Genes: hutG (SAMN05421664_2764, A0A1H1E2T7)
  N-formimidoyl-L-glutamate + H2O = formamide + L-glutamate [RHEA:22492]
